Organism: Paenibacillus dendrobii. Proteins placed by automatic annotation (unreviewed entries).

Sub-pathway: 2-amino-4-hydroxy-6-hydroxymethyl-7,8-dihydropteridine diphosphate from 7,8-dihydroneopterin triphosphate
Step 3 of 4: dihydroneopterin aldolase (EC 4.1.2.25). Genes: folB (GRF59_28630, A0A7X3IP65)
  7,8-dihydroneopterin = 6-hydroxymethyl-7,8-dihydropterin + glycolaldehyde [RHEA:10540]
Step 4 of 4: 2-amino-4-hydroxy-6-hydroxymethyldihydropteridine diphosphokinase (EC 2.7.6.3). Genes: folK (GRF59_28625, A0A7X3IQ55)
  6-hydroxymethyl-7,8-dihydropterin + ATP = (7,8-dihydropterin-6-yl)methyl diphosphate + AMP + H(+) [RHEA:11412]

Sub-pathway: 7,8-dihydrofolate from 2-amino-4-hydroxy-6-hydroxymethyl-7,8-dihydropteridine diphosphate and 4-aminobenzoate
Step 1 of 2: dihydropteroate synthase (EC 2.5.1.15). Genes: folP (GRF59_28635, A0A7X3IQ20)
  (7,8-dihydropterin-6-yl)methyl diphosphate + 4-aminobenzoate = 7,8-dihydropteroate + diphosphate [RHEA:19949]

Sub-pathway: 5,6,7,8-tetrahydrofolate from 7,8-dihydrofolate
Step 1 of 1: dihydrofolate reductase (EC 1.5.1.3). Genes: GRF59_01510 (A0A7X3IEB1)
  (6S)-5,6,7,8-tetrahydrofolate + NADP(+) = 7,8-dihydrofolate + NADPH + H(+) [RHEA:15009]

Pathway: tetrahydrofolate biosynthesis (cofactor biosynthesis) in Paenibacillus dendrobii.
